Peptidoglycan biosynthesis in Kutzneria viridogrisea DSM 43870

Class: Cell wall biogenesis. Proteins placed by automatic annotation (unreviewed entries).

Member: D-alanine--D-alanine ligase (EC 6.3.2.4). Genes: ddl (KALB_1172, W5W177), ddl (KALB_7388, W5WJ34)
  2 D-alanine + ATP = D-alanyl-D-alanine + ADP + phosphate + H(+) [RHEA:11224]
Member: UDP-N-acetylmuramate dehydrogenase (EC 1.3.1.98). Genes: murB (KALB_2022, W5W4I7), murB (KALB_8388, W5WUC0)
  UDP-N-acetyl-alpha-D-muramate + NADP(+) = UDP-N-acetyl-3-O-(1-carboxyvinyl)-alpha-D-glucosamine + NADPH + H(+) [RHEA:12248]
Member: glutamate racemase (EC 5.1.1.3). Genes: murI (KALB_1255, W5W0D7)
  L-glutamate = D-glutamate [RHEA:12813]
Member: UDP-N-acetylmuramoyl-L-alanine--D-glutamate ligase (EC 6.3.2.9). Genes: murD (KALB_7115, W5WHY0)
  UDP-N-acetyl-alpha-D-muramoyl-L-alanine + D-glutamate + ATP = UDP-N-acetyl-alpha-D-muramoyl-L-alanyl-D-glutamate + ADP + phosphate + H(+) [RHEA:16429]
Member: UDP-N-acetylglucosamine 1-carboxyvinyltransferase (EC 2.5.1.7). Genes: murA (KALB_7598, W5WJN2)
  phosphoenolpyruvate + UDP-N-acetyl-alpha-D-glucosamine = UDP-N-acetyl-3-O-(1-carboxyvinyl)-alpha-D-glucosamine + phosphate [RHEA:18681]
Member: UDP-N-acetylmuramate--L-alanine ligase (EC 6.3.2.8). Genes: murC (KALB_7112, W5WQL0)
  UDP-N-acetyl-alpha-D-muramate + L-alanine + ATP = UDP-N-acetyl-alpha-D-muramoyl-L-alanine + ADP + phosphate + H(+) [RHEA:23372]
Member: UDP-N-acetylmuramoyl-L-alanyl-D-glutamate--2,6-diaminopimelate ligase (EC 6.3.2.13). Genes: murE (KALB_7118, W5WI98)
  UDP-N-acetyl-alpha-D-muramoyl-L-alanyl-D-glutamate + meso-2,6-diaminopimelate + ATP = UDP-N-acetyl-alpha-D-muramoyl-L-alanyl-gamma-D-glutamyl-meso-2,6-diaminopimelate + ADP + phosphate + H(+) [RHEA:23676]
Member: UDP-N-acetylmuramoyl-tripeptide--D-alanyl-D-alanine ligase (EC 6.3.2.10). Genes: murF (KALB_7117, W5WQL4)
  D-alanyl-D-alanine + UDP-N-acetyl-alpha-D-muramoyl-L-alanyl-gamma-D-glutamyl-meso-2,6-diaminopimelate + ATP = UDP-N-acetyl-alpha-D-muramoyl-L-alanyl-gamma-D-glutamyl-meso-2,6-diaminopimeloyl-D-alanyl-D-alanine + ADP + phosphate + H(+) [RHEA:28374]
Member: phospho-N-acetylmuramoyl-pentapeptide-transferase (EC 2.7.8.13). Genes: mraY (KALB_2965, W5W532), mraY (KALB_7116, W5WGZ4)
  UDP-N-acetyl-alpha-D-muramoyl-L-alanyl-gamma-D-glutamyl-meso-2,6-diaminopimeloyl-D-alanyl-D-alanine + di-trans,octa-cis-undecaprenyl phosphate = di-trans,octa-cis-undecaprenyl diphospho-N-acetyl-alpha-D-muramoyl-L-alanyl-D-glutamyl-meso-2,6-diaminopimeloyl-D-alanyl-D-alanine + UMP [RHEA:28386]
Member: undecaprenyldiphospho-muramoylpentapeptide beta-N-acetylglucosaminyltransferase (EC 2.4.1.227). Genes: murG (KALB_1170, W5W023), murG (KALB_7113, W5WI92)
  di-trans,octa-cis-undecaprenyl diphospho-N-acetyl-alpha-D-muramoyl-L-alanyl-D-glutamyl-meso-2,6-diaminopimeloyl-D-alanyl-D-alanine + UDP-N-acetyl-alpha-D-glucosamine = di-trans,octa-cis-undecaprenyl diphospho-[N-acetyl-alpha-D-glucosaminyl-(1->4)]-N-acetyl-alpha-D-muramoyl-L-alanyl-D-glutamyl-meso-2,6-diaminopimeloyl-D-alanyl-D-alanine + UDP + H(+) [RHEA:31227]
Member: lipid II isoglutaminyl synthase (glutamine-hydrolyzing) (EC 6.3.5.13); glutaminase (EC 3.5.1.2). Genes: gatD (KALB_3529, W5W6S8)
  beta-D-GlcNAc-(1->4)-Mur2Ac(oyl-L-Ala-gamma-D-Glu-L-Lys-D-Ala-D-Ala)-di-trans,octa-cis-undecaprenyl diphosphate + L-glutamine + ATP + H2O = beta-D-GlcNAc-(1->4)-Mur2Ac(oyl-L-Ala-D-isoglutaminyl-L-Lys-D-Ala-D-Ala)-di-trans,octa-cis-undecaprenyl diphosphate + L-glutamate + ADP + phosphate + H(+) [RHEA:57928]
  L-glutamine + H2O = L-glutamate + NH4(+) [RHEA:15889]
Member: lipid II isoglutaminyl synthase (glutamine-hydrolyzing) (EC 6.3.5.13). Genes: murT (KALB_3530, W5WFF0)
  beta-D-GlcNAc-(1->4)-Mur2Ac(oyl-L-Ala-gamma-D-Glu-L-Lys-D-Ala-D-Ala)-di-trans,octa-cis-undecaprenyl diphosphate + L-glutamine + ATP + H2O = beta-D-GlcNAc-(1->4)-Mur2Ac(oyl-L-Ala-D-isoglutaminyl-L-Lys-D-Ala-D-Ala)-di-trans,octa-cis-undecaprenyl diphosphate + L-glutamate + ADP + phosphate + H(+) [RHEA:57928]
  beta-D-GlcNAc-(1->4)-Mur2Ac(oyl-L-Ala-gamma-D-Glu-L-Lys-D-Ala-D-Ala)-di-trans,octa-cis-undecaprenyl diphosphate + ATP = beta-D-GlcNAc-(1->4)-Mur2Ac(oyl-L-Ala-gamma-D-O-P-Glu-L-Lys-D-Ala-D-Ala)-di-trans,octa-cis-undecaprenyl diphosphate + ADP [RHEA:59488]
  beta-D-GlcNAc-(1->4)-Mur2Ac(oyl-L-Ala-gamma-D-O-P-Glu-L-Lys-D-Ala-D-Ala)-di-trans,octa-cis-undecaprenyl diphosphate + NH4(+) = beta-D-GlcNAc-(1->4)-Mur2Ac(oyl-L-Ala-D-isoglutaminyl-L-Lys-D-Ala-D-Ala)-di-trans,octa-cis-undecaprenyl diphosphate + phosphate + H(+) [RHEA:57932]
Other members. Genes: KALB_889 (W5VZB9), KALB_6096 (W5WFS6), KALB_8442 (W5WKR3), KALB_8449 (W5WLZ9), KALB_8385 (W5WMI9), KALB_7507 (W5WRR0)
